Organism: Phenylobacterium soli. Proteins placed by automatic annotation (unreviewed entries).

Member: trehalose-phosphatase (EC 3.1.3.12). Genes: otsB (DJ017_04315, A0A328AIC0)
  alpha,alpha-trehalose 6-phosphate + H2O = alpha,alpha-trehalose + phosphate [RHEA:23420]

Pathway: trehalose biosynthesis (glycan biosynthesis) in Phenylobacterium soli.
